# Starch and sucrose metabolism - Candidiatus Paracoxiella cheracis
KEGG pathway cchr00500
Organism: Candidiatus Paracoxiella cheracis (Prokaryotes > Bacteria > other Gammaproteobacteria > Paracoxiella)
Projected from a reference pathway through KEGG orthologs, so not all of it need apply to this organism.
Only part of this genome's gene assignments is listed here.
Class: Metabolism > Carbohydrate metabolism

[Reactions]
- D-Glucose 1-phosphate => UDP-glucose. UTP + D-Glucose 1-phosphate <=> Diphosphate + UDP-glucose (R00289, EC 2.7.7.9). Catalysed by UTP--glucose-1-phosphate uridylyltransferase: galU (ACJMKR_07460).
- alpha,alpha-Trehalose => D-Glucose. alpha,alpha-Trehalose + H2O <=> 2 D-Glucose (R00010, EC 3.2.1.28). Catalysed by alpha,alpha-trehalase: treF (ACJMKR_08300).
- D-Glucose 6-phosphate <=> D-Fructose 6-phosphate (R00771, EC 5.3.1.9). Catalysed by glucose-6-phosphate isomerase: pgi (ACJMKR_07465).
